Regulon: F511_03382 targets
Species: Dorcoceras hygrometricum
Database: PlantRegMap
Method: promoter motif matches that lie in conserved elements or pass the FunTFBS conservation filter

Targets with a functional binding site (FunTFBS) (27):
F511_07061, F511_12714, F511_12932, F511_13238, F511_13334, F511_15808, F511_16059, F511_17090, F511_19205, F511_20910, F511_21183, F511_23753, F511_24316, F511_25292, F511_25602, F511_26062, F511_26617, F511_27028, F511_29510, F511_30420, F511_32468, F511_36699, F511_36935, F511_37360, F511_39227,
F511_41616, F511_42440

Targets with a motif in a conserved element (90):
F511_00197, F511_00382, F511_00387, F511_00532, F511_01339, F511_01466, F511_03672, F511_03944, F511_04476, F511_05133, F511_05994, F511_06606, F511_06663, F511_06852, F511_07182, F511_08623, F511_09077, F511_09571, F511_10181, F511_10521, F511_12069, F511_12913, F511_13581, F511_13859, F511_14060,
F511_14433, F511_14547, F511_14790, F511_14885, F511_14894, F511_15964, F511_16563, F511_17033, F511_18281, F511_18728, F511_19084, F511_19352, F511_19604, F511_20117, F511_20808, F511_20912, F511_21092, F511_21102, F511_21491, F511_21585, F511_21810, F511_21867, F511_22033, F511_22371, F511_22895,
F511_23983, F511_24007, F511_24022, F511_24128, F511_24979, F511_25420, F511_25487, F511_25698, F511_25836, F511_27311, F511_27447, F511_27545, F511_28652, F511_28715, F511_29613, F511_30090, F511_30993, F511_31192, F511_31304, F511_31832, F511_31834, F511_32699, F511_32735, F511_32801, F511_33115,
F511_33827, F511_34063, F511_36866, F511_37569, F511_38514, F511_38867, F511_39410, F511_39495, F511_39968, F511_40352, F511_40358, F511_40646, F511_40849, F511_41182, F511_41539
